Organism: Acer truncatum
Source: MapMan bin assignment (PLAZA 5.0)

Genes assigned to this bin (3):
- Atru.chr1.3220
- Atru.chr6.1834
- Atru.chr7.1284

MapMan bin: Lipid metabolism > fatty acid biosynthesis > plastidial fatty acid synthase (ptFAS) system > termination of fatty acid chains > palmitoyl-ACP thioesterase (FATB)
Identifier: 5.1.4.7.2
Parent bin: Lipid metabolism > fatty acid biosynthesis > plastidial fatty acid synthase (ptFAS) system > termination of fatty acid chains
